Glaesserella parasuis LSR004
============================

Carbohydrate-active enzymes of this genome, by CAZy family (locus or protein name [GenBank protein]).
Taxonomy ID: 738
Lineage: cellular organisms; Bacteria; Pseudomonadati; Pseudomonadota; Gammaproteobacteria; Pasteurellales; Pasteurellaceae; Glaesserella
Glycoside Hydrolases (GH) in 17 proteins; GlycosylTransferases (GT) in 30 proteins; Carbohydrate Esterases (CE) in 2 proteins; Carbohydrate-Binding Modules (CBM) in 5 proteins

GH3 (1): ACM22B_05710 (NagZ) [XOY83185.1]
GH23 (3): ACM22B_04315 (MltF) [XOY82965.1]; ACM22B_03400 (MltC) [XOY82829.1]; ACM22B_08655 [XOY81759.1]
GH24 (4): ACM22B_07015 [XOY81485.1]; ACM22B_08170 [XOY81676.1]; ACM22B_05050 [XOY83076.1]; ACM22B_07805 [XOY81609.1]
GH29 (1): ACM22B_02040 [XOY82627.1]
GH32 (1): ACM22B_04540 [XSG52006.1]
GH33 (1): ACM22B_01585 [XOY82554.2]
GH35 (1): ACM22B_09515 [XOY81895.1]
GH77 (1): ACM22B_09290 (MalQ) [XOY81858.1]
GH102 (1): ACM22B_07135 (MltA) [XOY81503.1]
GH103 (1): ACM22B_06800 [XSG52025.1]
GT2 (6): ACM22B_10245 [XOY82012.1]; ACM22B_10980 [XOY82131.1]; ACM22B_10975 [XOY82130.1]; ACM22B_05750 [XOY83191.1]; ACM22B_04905 [XOY83054.1]; ACM22B_05565 [XOY83165.1]
GT4 (1): ACM22B_10255 [XOY82014.1]
GT5 (1): ACM22B_09020 (GlgA) [XSG51923.1]
GT8 (1): ACM22B_05745 [XOY83190.1]
GT9 (3): ACM22B_05525 [XOY83158.1]; ACM22B_04965 (WaaF) [XSG51995.1]; ACM22B_03570 [XSG51784.1]
GT19 (1): ACM22B_05465 (LpxB) [XOY83147.1]
GT25 (3): ACM22B_10250 [XOY82013.1]; ACM22B_05735 [XOY83189.1]; ACM22B_05730 [XOY83188.1]
GT26 (1): ACM22B_04775 (WecG) [XOY83035.1]
GT28 (1): ACM22B_09870 (MurG) [XOY81955.1]
GT30 (1): ACM22B_03200 (WaaA) [XOY82808.1]
GT32 (1): ACM22B_04610 [XOY83008.1]
GT35 (2): ACM22B_06760 [XOY81441.1]; ACM22B_09980 (GlgP) [XSG51900.1]
GT51 (3): ACM22B_09240 (MtgA) [XOY81850.1]; ACM22B_10595 [XSG51888.1]; ACM22B_04760 (MrcB) [XSG52002.1]
GT56 (1): ACM22B_04765 [XOY83033.1]
GT100 (1): ACM22B_10265 [XOY82016.1]
GT119 (2): ACM22B_03760 (RodA) [XOY82886.1]; ACM22B_09875 (FtsW) [XOY81956.1]
GT120 (1): ACM22B_04770 (WzyE) [XOY83034.1]
CE9 (1): ACM22B_11985 (NagA) [XOY82279.1]
CE11 (1): ACM22B_09840 (LpxC) [XOY81950.1]
CBM48+GH13 (2): ACM22B_09030 (GlgX) [XOY81817.1]; ACM22B_09040 (GlgB) [XSG51922.1]
CBM50 (3): ACM22B_11005 [XOY82133.1]; ACM22B_00885 [XOY82447.1]; ACM22B_00880 (NlpD) [XOY82446.1]